DTMP biosynthesis via salvage pathway in Ruegeria marisrubri

Class: Pyrimidine metabolism. Proteins placed by automatic annotation (unreviewed entries).

Sub-pathway: dTMP from thymine
Step 1 of 2: thymidine phosphorylase (EC 2.4.2.4); pyrimidine-nucleoside phosphorylase (EC 2.4.2.2). Genes: deoA (AVO45_00510, A0A117KGZ6)
  thymidine + phosphate = 2-deoxy-alpha-D-ribose 1-phosphate + thymine [RHEA:16037]
